# RIG-I-like receptor signaling pathway - Corvus brachyrhynchos (American crow)
KEGG pathway cbrc04622
Organism: Corvus brachyrhynchos (American crow) (Eukaryotes > Animals > Birds > Passeriformes)
Projected from a reference pathway through KEGG orthologs, so not all of it need apply to this organism.
Class: Organismal Systems > Immune system

Specific families of pattern recognition receptors are responsible for detecting viral pathogens and generating innate immune responses. Non-self RNA appearing in a cell as a result of intracellular viral replication is recognized by a family of cytosolic RNA helicases termed RIG-I-like receptors (RLRs). The RLR proteins include RIG-I, MDA5, and LGP2 and are expressed in both immune and nonimmune cells. Upon recognition of viral nucleic acids, RLRs recruit specific intracellular adaptor proteins to initiate signaling pathways that lead to the synthesis of type I interferon and other inflammatory cytokines, which are important for eliminating viruses.

Interactions and regulation (reference wiring, genes placed by orthology):
  103619099 [TRIM25] activates RIGI by ubiquitination.
  RIGI activates MAVS.
  MAVS binds TRAF3, TRADD, TRAF2 and TRAF6.
  TRADD binds TRAF3, TANK and the complex of FADD + RIPK1.
  TRAF3 binds TANK.
  TRAF2 activates MAP3K7.
  MAP3K7 indirectly activates NFKB1 and 103623448 [P38] group (103623448 [P38], 103623493 [P38], 103625286 [P38], 103625345 [P38]).
  NFKB1 induces expression of 103613130 [IFNA], 108449705 [IFNB], 103624971 [IL8]/103624972 [IL8]/103624973 [IL8] and IL12A/IL12B.
  TRAF6 activates MAP3K1.
  MAP3K1 indirectly activates NFKB1, MAPK9/MAPK10/MAPK8 and 103623448 [P38] group.
  CYLD/103623878 [CYLD] inhibits RIGI.
  The complex of ATG5 + ATG12 binds RIGI and MAVS.
  STING1 binds MAVS.
  SIKE1 inhibits IKBKE.
  DDX3X binds TBK1.
  ADAR inhibits RNA.
  DHX58 inhibits RIGI.
  DHX58 activates IFIH1.
  IFIH1 activates MAVS.
  TKFC inhibits IFIH1.
  ZNFX1 activates MAVS.
  NLRX1 inhibits MAVS.
  The complex of IKBKE + TBK1 activates IRF7 by phosphorylation.
  IRF7 induces expression of 103613130 [IFNA] and 108449705 [IFNB].
  FADD activates the complex of CASP8 + 103612146 [CASP10].
  The complex of CASP8 + 103612146 [CASP10] indirectly activates the complex of CHUK + IKBKB.
  IKBKB phosphorylates NFKBIA.
  NFKBIA dissociates from NFKB1.

Genes:
  ADAR (103611252): double-stranded RNA-specific adenosine deaminase [K12968; EC 3.5.4.37]
  MAPK9 (103611388): mitogen-activated protein kinase 9 isoform X2 [K04440; EC 2.7.11.24]
  IL12B (103611483): interleukin-12 subunit beta [K05425]
  TKFC (103611844): triokinase/FMN cyclase [K00863; EC 2.7.1.28, 2.7.1.29, 4.6.1.15]
  CASP8 (103612136): caspase-8 isoform X1 [K04398; EC 3.4.22.61]
  103612146: caspase-10 isoform X2 [K04400; EC 3.4.22.63]
  TRAF3 (103612168): TNF receptor-associated factor 3 [K03174]
  103613130: interferon alpha-2 [K05414]
  AZI2 (103614105): 5-azacytidine-induced protein 2 [K12651]
  FADD (103614707): FAS-associated death domain protein [K02373]
  TBK1 (103614801): serine/threonine-protein kinase TBK1 [K05410; EC 2.7.11.10]
  TRAF2 (103614998): TNF receptor-associated factor 2 isoform X1 [K03173; EC 2.3.2.27]
  DDX3X (103615070): ATP-dependent RNA helicase DDX3X [K11594; EC 5.6.2.7]
  CHUK (103615287): LOW QUALITY PROTEIN: inhibitor of nuclear factor kappa-B kinase subunit alpha [K04467; EC 2.7.11.10]
  IKBKB (103615481): inhibitor of nuclear factor kappa-B kinase subunit beta isoform X1 [K07209; EC 2.7.11.10]
  IL12A (103615719): interleukin-12 subunit alpha [K05406]
  ZNFX1 (103615872): LOW QUALITY PROTEIN: NFX1-type zinc finger-containing protein 1 [K27391]
  RIGI (103616425): probable ATP-dependent RNA helicase DDX58 [K12646; EC 5.6.2.6]
  103617285: peptidyl-prolyl cis-trans isomerase NIMA-interacting 1-like [K09578; EC 5.2.1.8]
  NFKB1 (103617381): nuclear factor NF-kappa-B p105 subunit [K02580]
  NLRX1 (103618588): NLR family member X1 isoform X1 [K12653]
  RIPK1 (103618647): receptor-interacting serine/threonine-protein kinase 1 isoform X1 [K02861; EC 2.7.11.1]
  103619099: E3 ubiquitin/ISG15 ligase TRIM25 [K10652; EC 2.3.2.27]
  ATG5 (103619243): autophagy protein 5 isoform X1 [K08339]
  TRADD (103620171): tumor necrosis factor receptor type 1-associated DEATH domain protein [K03171]
  CYLD (103620313): ubiquitin carboxyl-terminal hydrolase CYLD [K08601; EC 3.4.19.12]
  IKBKE (103620365): inhibitor of nuclear factor kappa-B kinase subunit epsilon isoform X1 [K07211; EC 2.7.11.10]
  IRF7 (103620899): interferon regulatory factor 7 [K09447]
  TRAF6 (103620910): TNF receptor-associated factor 6 [K03175; EC 2.3.2.27]
  NFKBIA (103621011): NF-kappa-B inhibitor alpha [K04734]
  MAVS (103621121): mitochondrial antiviral-signaling protein [K12648]
  MAP3K7 (103621450): mitogen-activated protein kinase kinase kinase 7 isoform X1 [K04427; EC 2.7.11.25]
  MAPK10 (103622357): mitogen-activated protein kinase 10 isoform X4 [K04440; EC 2.7.11.24]
  103623448: mitogen-activated protein kinase 11 isoform X1 [K04441; EC 2.7.11.24]
  103623493: mitogen-activated protein kinase 12 isoform X1 [K04441; EC 2.7.11.24]
  MAP3K1 (103623840): mitogen-activated protein kinase kinase kinase 1 [K04416; EC 2.7.11.25]
  103623878: LOW QUALITY PROTEIN: ubiquitin carboxyl-terminal hydrolase CYLD-like [K08601; EC 3.4.19.12]
  DHX58 (103624332): probable ATP-dependent RNA helicase DHX58 [K12649; EC 5.6.2.6]
  MAPK8 (103624489): mitogen-activated protein kinase 8 isoform X2 [K04440; EC 2.7.11.24]
  STING1 (103624899): stimulator of interferon genes protein isoform X2 [K12654]
  103624971: interleukin-8 [K10030]
  103624972: interleukin-8 [K10030]
  103624973: interleukin-8 [K10030]
  103625286: mitogen-activated protein kinase 13 [K04441; EC 2.7.11.24]
  SIKE1 (103625335): suppressor of IKBKE 1 [K12656]
  TANK (103625342): TRAF family member-associated NF-kappa-B activator isoform X1 [K12650]
  103625345: mitogen-activated protein kinase 14 [K04441; EC 2.7.11.24]
  IFIH1 (103625573): interferon-induced helicase [K12647; EC 5.6.2.6]
  ATG12 (108446023): ubiquitin-like protein ATG12 [K08336]
  108449705: interferon-like [K05415]

Compounds on the reference map, across all species:
RNA

Related pathways:
  MAPK signaling pathway; Ubiquitin mediated proteolysis; Apoptosis
